A KEGG organism pathway
Organism: Streptococcus mitis (Prokaryotes > Bacteria > Bacilli > Streptococcus)
Projected from a reference pathway through KEGG orthologs, so not all of it need apply to this organism.

## Reactions
L-Selenocysteine => L-Alanine + Hydrogen selenide. L-Selenocysteine + Reduced acceptor <=> Hydrogen selenide + L-Alanine + Acceptor (R03599, EC 4.4.1.16). Catalysed by cysteine desulfurase / selenocysteine lyase: smi_0917.
L-Selenocysteine => L-Selenocystathionine. O-Phosphorylhomoserine + L-Selenocysteine <=> L-Selenocystathionine + Orthophosphate (R04944, EC 2.5.1.48). Catalysed by cystathionine gamma-synthase: smi_1508.
L-Selenocystathionine => Selenohomocysteine. L-Selenocystathionine + H2O <=> Selenohomocysteine + Ammonia + Pyruvate (R04941, EC 4.4.1.13). Catalysed by cysteine-S-conjugate beta-lyase: smi_1507.
Selenohomocysteine => L-Selenomethionine. Selenohomocysteine + 5-Methyltetrahydropteroyltri-L-glutamate <=> L-Selenomethionine + Tetrahydropteroyltri-L-glutamate (R09365, EC 2.1.1.14). Catalysed by 5-methyltetrahydropteroyltriglutamate--homocysteine methyltransferase: smi_1600.
L-Selenomethionine => Selenomethionyl-tRNA(Met). ATP + L-Selenomethionine + tRNA(Met) <=> AMP + Diphosphate + Selenomethionyl-tRNA(Met) (R04773, EC 6.1.1.10). Catalysed by methionyl-tRNA synthetase: metS (smi_0842).
L-Selenocysteine => L-Selenocystathionine. O-Succinyl-L-homoserine + L-Selenocysteine <=> L-Selenocystathionine + Succinate (R04946, EC 2.5.1.48). Catalysed by cystathionine gamma-synthase: smi_1508.
Selenite => Hydrogen selenide. Hydrogen selenide + 3 NADP+ + 3 H2O <=> Selenite + 3 NADPH + 5 H+ (R03596, EC 1.8.1.9). Catalysed by thioredoxin reductase (NADPH): trxA (smi_1379).
Methylselenic acid => Methaneselenol. 2 NADPH + 2 H+ + Methylselenic acid <=> 2 NADP+ + 2 H2O + Methaneselenol (R09372, EC 1.8.1.9). Catalysed by thioredoxin reductase (NADPH): trxA.

Name of this pathway: Selenocompound metabolism - Streptococcus mitis
KEGG pathway smb00450
Class: Metabolism > Metabolism of other amino acids
